MapMan bin: Cytoskeleton organisation > plastid movement > WEB1-PMI2 actin filament reorganisation complex > component PMI2
Species: Davidia involucrata
Database: MapMan bin assignment (PLAZA 5.0)
Identifier: 20.5.7.2
Parent bin: Cytoskeleton organisation > plastid movement > WEB1-PMI2 actin filament reorganisation complex

Genes assigned to this bin (2):
- Dinv33966
- Dinv34793
